Target: STXBP4
Organism: Homo sapiens
Evidence: text mining, prediction, high-throughput screens or automatic expansion of pathway diagrams; not curated as such by hand
Identifier: Q6ZWJ1
Protein name: Syntaxin-binding protein 4

Text-mined or predicted regulation:
INS (Insulin) acts on STXBP4 [REACH, Sparser; PMID 29686650]
Transcription factors without a cited paper, each regulates transcription of STXBP4: BRCA1, ETS1, NR3C1, ZBTB33 [ENCODE-proximal]; CEBPA, CTCF, E2F1, ESR1, FOS, FOXA1, GATA2, GATA3, HNF4A, PRDM14, STAT1, TAL1, VDR [PAZAR, DoRothEA confidence D]; MEIS1, MEIS2, NFE2L1, RFX1 [ReMap, DoRothEA confidence D]
Phosphorylation at Ser99 by INS [REACH, Sparser; PMID 29686650]; AKT1 [REACH; PMID 17276404]; AKT3 [RLIMS-P; PMID 15753124]